Organism: Streptomyces toyocaensis. Proteins placed by automatic annotation (unreviewed entries).

Sub-pathway: 2-dehydro-3-deoxy-D-gluconate from pectin
Step 1 of 5: pectinesterase (EC 3.1.1.11). Genes: BU52_25205 (A0A081XLT9)
  [(1->4)-alpha-D-galacturonosyl methyl ester](n) + n H2O = [(1->4)-alpha-D-galacturonosyl](n) + n methanol + n H(+) [RHEA:22380]

Pathway: pectin degradation (glycan metabolism) in Streptomyces toyocaensis.
